Metabolic network rhea_MYCPN of Mycoplasma pneumoniae (strain ATCC 29342 / M129 / Subtype 1) (Mycoplasmoides pneumoniae): one group of reactions.

- transketolase: aldehydo-D-ribose 5-phosphate + D-xylulose 5-phosphate <=> D-glyceraldehyde 3-phosphate + D-sedoheptulose 7-phosphate [generic compartment 1]. Genes: MP073

Group: Transferases: transferring aldehyde or ketonic groups (EC 2.2)
